# Cell division > cell cycle organisation > chromosome segregation > centromere assembly and maintenance > histone H3 variant (CENH3)

Organism: Marchantia polymorpha
Source: MapMan bin assignment (MapMan store resource 538)

Genes assigned to this bin (1):
- mapoly0089s0012

Identifier: 13.2.3.2.3
Parent bin: Cell division > cell cycle organisation > chromosome segregation > centromere assembly and maintenance
